A KEGG organism pathway
Organism: Kaistia sp. 32K (Prokaryotes > Bacteria > Alphaproteobacteria > Kaistia)
Genes are placed on KEGG's reference pathway by orthology. The organism may not use every step.

## Reactions
* trans-Hexadec-2-enoyl-CoA <=> (S)-3-Hydroxyhexadecanoyl-CoA. (S)-3-Hydroxyhexadecanoyl-CoA <=> trans-Hexadec-2-enoyl-CoA + H2O (R04738, EC 4.2.1.17). Catalysed by enoyl-CoA hydratase: fadB (K32_46520).
* trans-Tetradec-2-enoyl-CoA <=> (S)-3-Hydroxytetradecanoyl-CoA. (S)-3-Hydroxytetradecanoyl-CoA <=> trans-Tetradec-2-enoyl-CoA + H2O (R04740, EC 4.2.1.17). Catalysed by enoyl-CoA hydratase: fadB.
* 2-trans-Dodecenoyl-CoA <=> (S)-3-Hydroxydodecanoyl-CoA. (S)-3-Hydroxydodecanoyl-CoA <=> 2-trans-Dodecenoyl-CoA + H2O (R04170, EC 4.2.1.17). Catalysed by enoyl-CoA hydratase: fadB.
* trans-Dec-2-enoyl-CoA <=> (S)-Hydroxydecanoyl-CoA. (S)-Hydroxydecanoyl-CoA <=> trans-Dec-2-enoyl-CoA + H2O (R04744, EC 4.2.1.17). Catalysed by enoyl-CoA hydratase: fadB.
* trans-Oct-2-enoyl-CoA <=> (S)-3-Hydroxyoctanoyl-CoA. (S)-3-Hydroxyoctanoyl-CoA <=> trans-Oct-2-enoyl-CoA + H2O (R04746, EC 4.2.1.17). Catalysed by enoyl-CoA hydratase: fadB.
* trans-Hex-2-enoyl-CoA <=> (S)-Hydroxyhexanoyl-CoA. (S)-Hydroxyhexanoyl-CoA <=> trans-Hex-2-enoyl-CoA + H2O (R04749, EC 4.2.1.17). Catalysed by enoyl-CoA hydratase: fadB.
* 3-Oxohexanoyl-CoA <=> Butanoyl-CoA + Acetyl-CoA. Acetyl-CoA + Butanoyl-CoA <=> CoA + 3-Oxohexanoyl-CoA (R01177, EC 2.3.1.9). Catalysed by acetyl-CoA C-acetyltransferase: phbA (K32_39710).
* Crotonoyl-CoA <=> (S)-3-Hydroxybutanoyl-CoA. (S)-3-Hydroxybutanoyl-CoA <=> Crotonoyl-CoA + H2O (R03026, EC 4.2.1.17). Catalysed by enoyl-CoA hydratase: fadB.
* Acetoacetyl-CoA <=> Acetyl-CoA. 2 Acetyl-CoA <=> CoA + Acetoacetyl-CoA (R00238, EC 2.3.1.9). Catalysed by acetyl-CoA C-acetyltransferase: phbA.
* Acyl-carrier protein + Long-chain fatty acid <=> Long-chain acyl-[acyl-carrier protein]. ATP + Long-chain fatty acid + Acyl-carrier protein <=> AMP + Diphosphate + Long-chain acyl-[acyl-carrier protein] (R01406, EC 6.2.1.20). Catalysed by acyl-[acyl-carrier-protein]-phospholipid O-acyltransferase / long-chain-fatty-acid--[acyl-carrier-protein] ligase: K32_17130, K32_28260.
* Glutaryl-CoA => Crotonoyl-CoA. Glutaryl-CoA + FAD <=> FADH2 + Crotonoyl-CoA + CO2 (R02487, EC 1.3.8.6). Catalysed by glutaryl-CoA dehydrogenase: gcdH (K32_06750).
* Primary alcohol <=> Aldehyde. Primary alcohol + NAD+ <=> Aldehyde + NADH + H+ (R00623, EC 1.1.1.1). Catalysed by S-(hydroxymethyl)glutathione dehydrogenase / alcohol dehydrogenase: adhC3 (K32_27220); alcohol dehydrogenase, propanol-preferring: K32_30040.
* Aldehyde <=> Fatty acid. Aldehyde + NAD+ + H2O <=> Fatty acid + NADH + H+ (R00631, EC 1.2.1.3). Catalysed by aldehyde dehydrogenase (NAD+): K32_25920, K32_46860, K32_49810.
* Oxidized rubredoxin => Reduced rubredoxin. 2 Reduced rubredoxin + NAD+ + H+ <=> 2 Oxidized rubredoxin + NADH (R02000, EC 1.18.1.3). Catalysed by 3-phenylpropionate/trans-cinnamate dioxygenase ferredoxin reductase component: K32_31030, K32_31550.

The pathway described above: Fatty acid degradation - Kaistia sp. 32K
KEGG pathway kai00071
Class: Metabolism > Lipid metabolism
